# Protein modification > phosphorylation > protein dual-specifity phosphatase families

Organism: Solanum lycopersicum
Source: MapMan bin assignment (MapMan store resource 539)

Protein modification > phosphorylation > protein dual-specifity phosphatase families > MAP-kinase phosphatase (7):
LOC101256215 Solyc12g021180 LOC101252462 LOC101258561 LOC101247018 LOC101265320 LOC101267250

Identifier: 18.4.27
Parent bin: Protein modification > phosphorylation
Child terms with annotated genes: Protein modification > phosphorylation > protein dual-specifity phosphatase families > MAP-kinase phosphatase (7)
